L-cysteine biosynthesis in Defluviicoccus vanus

Class: Amino-acid biosynthesis. Proteins placed by automatic annotation (unreviewed entries).

Sub-pathway: L-cysteine from L-serine
Step 1 of 2: serine O-acetyltransferase (EC 2.3.1.30). Genes: cysE (HQ394_09180, A0A7H1N182)
  L-serine + acetyl-CoA = O-acetyl-L-serine + CoA [RHEA:24560]
